# Coenzyme metabolism > prenylquinone biosynthesis > ubiquinone biosynthesis > hydroxylase (COQ6)

Organism: Coffea canephora
Source: MapMan bin assignment (PLAZA 5.0)

Genes assigned to this bin (1):
- Cc03_g07370

Identifier: 7.8.3.4
Parent bin: Coenzyme metabolism > prenylquinone biosynthesis > ubiquinone biosynthesis
